Pyrimidine degradation in Aureibaculum algae 10Alg 115

Genome GCF_006065315.1 (Bacteroidota); 6 of 7 orthologous groups present.

- SsuD, Pyrimidine monooxygenase RutA (COG2141; EC 1.14.99.46): FF125_RS11205 (WP_138949851.1, 335 aa)
  (1) uracil + FMNH2 + NADH + O2 = (Z)-3-ureidoacrylate + FMN + NAD(+) + H2O + H(+). (2) thymine + FMNH2 + NADH + O2 = (Z)-2-methylureidoacrylate + FMN + NAD(+) + H2O + H(+)
- PncA, Ureidoacrylate amidohydrolase (COG1335; EC 3.5.1.110): FF125_RS15740 (WP_138950684.1, 204 aa)
  (1) (Z)-3-ureidoacrylate + H2O + H(+) = (Z)-3-aminoacrylate + NH4(+) + CO2. (2) (Z)-2-methylureidoacrylate + H2O + H(+) = (Z)-2-methylaminoacrylate + NH4(+) + CO2
- RidA, Enamine deaminase RidA (COG0251; EC 3.5.99.10): FF125_RS02615 (WP_138948319.1, 130 aa), FF125_RS08160 (WP_138949299.1, 126 aa), FF125_RS08460 (WP_138949355.1, 176 aa), FF125_RS14710 (WP_138950479.1, 133 aa)
  (1) 2-iminobutanoate + H2O = 2-oxobutanoate + NH4(+). (2) 2-iminopropanoate + H2O = pyruvate + NH4(+)
- NfnB, Malonic semialdehyde reductase (COG0778; EC 1.1.1.298): FF125_RS07270 (WP_138949138.1, 210 aa), FF125_RS08010 (WP_138949273.1, 224 aa), FF125_RS10900 (WP_138949797.1, 210 aa)
  3-hydroxypropanoate + NADP(+) = 3-oxopropanoate + NADPH + H(+)
- YdfG, 3-hydroxy acid dehydrogenase (COG4221; 1.1.1.298;EC 1.1.1.381): FF125_RS20715 (WP_138951984.1, 237 aa), FF125_RS21515 (WP_138952233.1, 250 aa)
  3-hydroxypropanoate + NADP(+) = 3-oxopropanoate + NADPH + H(+); L-allo-threonine + NADP(+) = aminoacetone + CO2 + NADPH
- RutF, NADH-flavin reductase (COG1853; EC 1.5.1.42): FF125_RS05205 (WP_138948785.1, 204 aa)
  FMNH2 + NAD(+) = FMN + NADH + 2 H(+)
Not found in this genome: UraA (COG2233)
